Peptidoglycan biosynthesis in Flavivirga eckloniae

Class: Cell wall biogenesis. Proteins placed by automatic annotation (unreviewed entries).

Member: D-alanine--D-alanine ligase (EC 6.3.2.4). Genes: ddl (C1H87_17715, A0A2K9PTQ3)
  2 D-alanine + ATP = D-alanyl-D-alanine + ADP + phosphate + H(+) [RHEA:11224]
Member: UDP-N-acetylmuramate dehydrogenase (EC 1.3.1.98). Genes: murB (C1H87_06475, A0A2K9PMU1)
  UDP-N-acetyl-alpha-D-muramate + NADP(+) = UDP-N-acetyl-3-O-(1-carboxyvinyl)-alpha-D-glucosamine + NADPH + H(+) [RHEA:12248]
Member: glutamate racemase (EC 5.1.1.3). Genes: murI (C1H87_09165, A0A2K9PP63)
  L-glutamate = D-glutamate [RHEA:12813]
Member: UDP-N-acetylmuramoyl-L-alanine--D-glutamate ligase (EC 6.3.2.9). Genes: murD (C1H87_07495, A0A2K9PNC1)
  UDP-N-acetyl-alpha-D-muramoyl-L-alanine + D-glutamate + ATP = UDP-N-acetyl-alpha-D-muramoyl-L-alanyl-D-glutamate + ADP + phosphate + H(+) [RHEA:16429]
Member: UDP-N-acetylglucosamine 1-carboxyvinyltransferase (EC 2.5.1.7). Genes: murA (C1H87_04405, A0A2K9PLP6)
  phosphoenolpyruvate + UDP-N-acetyl-alpha-D-glucosamine = UDP-N-acetyl-3-O-(1-carboxyvinyl)-alpha-D-glucosamine + phosphate [RHEA:18681]
Member: UDP-N-acetylmuramate--L-alanine ligase (EC 6.3.2.8). Genes: murC (C1H87_07480, A0A2K9PNB2)
  UDP-N-acetyl-alpha-D-muramate + L-alanine + ATP = UDP-N-acetyl-alpha-D-muramoyl-L-alanine + ADP + phosphate + H(+) [RHEA:23372]
Member: UDP-N-acetylmuramoyl-L-alanyl-D-glutamate--2,6-diaminopimelate ligase (EC 6.3.2.13). Genes: murE (C1H87_07505, A0A2K9PNF6)
  UDP-N-acetyl-alpha-D-muramoyl-L-alanyl-D-glutamate + meso-2,6-diaminopimelate + ATP = UDP-N-acetyl-alpha-D-muramoyl-L-alanyl-gamma-D-glutamyl-meso-2,6-diaminopimelate + ADP + phosphate + H(+) [RHEA:23676]
Member: peptidoglycan glycosyltransferase (EC 2.4.99.28). Genes: mtgA (C1H87_12805, A0A2K9PR74)
  [GlcNAc-(1->4)-Mur2Ac(oyl-L-Ala-gamma-D-Glu-L-Lys-D-Ala-D-Ala)](n)-di-trans,octa-cis-undecaprenyl diphosphate + beta-D-GlcNAc-(1->4)-Mur2Ac(oyl-L-Ala-gamma-D-Glu-L-Lys-D-Ala-D-Ala)-di-trans,octa-cis-undecaprenyl diphosphate = [GlcNAc-(1->4)-Mur2Ac(oyl-L-Ala-gamma-D-Glu-L-Lys-D-Ala-D-Ala)](n+1)-di-trans,octa-cis-undecaprenyl diphosphate + di-trans,octa-cis-undecaprenyl diphosphate + H(+) [RHEA:23708]
Member: UDP-N-acetylmuramoyl-tripeptide--D-alanyl-D-alanine ligase (EC 6.3.2.10). Genes: murF (C1H87_16725, A0A2K9PT66)
  D-alanyl-D-alanine + UDP-N-acetyl-alpha-D-muramoyl-L-alanyl-gamma-D-glutamyl-meso-2,6-diaminopimelate + ATP = UDP-N-acetyl-alpha-D-muramoyl-L-alanyl-gamma-D-glutamyl-meso-2,6-diaminopimeloyl-D-alanyl-D-alanine + ADP + phosphate + H(+) [RHEA:28374]
Member: phospho-N-acetylmuramoyl-pentapeptide-transferase (EC 2.7.8.13). Genes: mraY (C1H87_07500, A0A2K9PND5)
  UDP-N-acetyl-alpha-D-muramoyl-L-alanyl-gamma-D-glutamyl-meso-2,6-diaminopimeloyl-D-alanyl-D-alanine + di-trans,octa-cis-undecaprenyl phosphate = di-trans,octa-cis-undecaprenyl diphospho-N-acetyl-alpha-D-muramoyl-L-alanyl-D-glutamyl-meso-2,6-diaminopimeloyl-D-alanyl-D-alanine + UMP [RHEA:28386]
Member: undecaprenyldiphospho-muramoylpentapeptide beta-N-acetylglucosaminyltransferase (EC 2.4.1.227). Genes: murG (C1H87_07485, A0A2K9PNC0)
  di-trans,octa-cis-undecaprenyl diphospho-N-acetyl-alpha-D-muramoyl-L-alanyl-D-glutamyl-meso-2,6-diaminopimeloyl-D-alanyl-D-alanine + UDP-N-acetyl-alpha-D-glucosamine = di-trans,octa-cis-undecaprenyl diphospho-[N-acetyl-alpha-D-glucosaminyl-(1->4)]-N-acetyl-alpha-D-muramoyl-L-alanyl-D-glutamyl-meso-2,6-diaminopimeloyl-D-alanyl-D-alanine + UDP + H(+) [RHEA:31227]
